Target: Nlrp4c
Organism: Mus musculus (translated from human by orthology)
Evidence: text mining, prediction, high-throughput screens or automatic expansion of pathway diagrams; not curated as such by hand
Identifier: Q3TKR3
Protein name: NACHT, LRR and PYD domains-containing protein 4C

Text-mined or predicted regulation:
- Transcription factors without a cited paper, each regulates transcription of Nlrp4c: Egr1, Stat1 [PAZAR, DoRothEA confidence D]